Protoporphyrin-IX biosynthesis in Burkholderia pseudomallei 1026b

Class: Porphyrin-containing compound metabolism. Proteins placed by automatic annotation (unreviewed entries).

Sub-pathway: 5-aminolevulinate from L-glutamyl-tRNA(Glu)
Step 1 of 2: glutamyl-tRNA reductase (EC 1.2.1.70). Genes: hemA (BP1026B_I0225, A0A0H3HIW9)
  (S)-4-amino-5-oxopentanoate + tRNA(Glu) + NADP(+) = L-glutamyl-tRNA(Glu) + NADPH + H(+) [RHEA:12344]
Step 2 of 2: glutamate-1-semialdehyde 2,1-aminomutase (EC 5.4.3.8). Genes: hemL (BP1026B_I0697, A0A0H3HHF1)
  (S)-4-amino-5-oxopentanoate = 5-aminolevulinate [RHEA:14265]

Sub-pathway: coproporphyrinogen-III from 5-aminolevulinate
Step 1 of 4: porphobilinogen synthase (EC 4.2.1.24). Genes: hemB (BP1026B_I3413, A0A0H3HUN1)
  2 5-aminolevulinate = porphobilinogen + 2 H2O + H(+) [RHEA:24064]
Step 2 of 4: hydroxymethylbilane synthase (EC 2.5.1.61). Genes: hemC (BP1026B_I2524, A0A0H3HQE5)
  4 porphobilinogen + H2O = hydroxymethylbilane + 4 NH4(+) [RHEA:13185]
Step 4 of 4: uroporphyrinogen decarboxylase (EC 4.1.1.37). Genes: hemE (BP1026B_I3680, A0A0H3HQK3)
  uroporphyrinogen III + 4 H(+) = coproporphyrinogen III + 4 CO2 [RHEA:19865]

Sub-pathway: protoporphyrinogen-IX from coproporphyrinogen-III (AdoMet route)
Step 1 of 1: coproporphyrinogen dehydrogenase (EC 1.3.98.3). Genes: BP1026B_I0960 (A0A0H3HI74), hemN (BP1026B_I0673, A0A0H3HML5)
  coproporphyrinogen III + 2 S-adenosyl-L-methionine = protoporphyrinogen IX + 2 5'-deoxyadenosine + 2 L-methionine + 2 CO2 [RHEA:15425]

Sub-pathway: protoporphyrinogen-IX from coproporphyrinogen-III (O2 route)
Step 1 of 1: coproporphyrinogen oxidase (EC 1.3.3.3). Genes: hemF (BP1026B_I2393, A0A0H3HKY6)
  coproporphyrinogen III + O2 + 2 H(+) = protoporphyrinogen IX + 2 CO2 + 2 H2O [RHEA:18257]

Sub-pathway: protoporphyrin-IX from protoporphyrinogen-IX
Step 1 of 1. Genes: BP1026B_I0376 (A0A0H3HLT0)
  protoporphyrinogen IX + 3 A = protoporphyrin IX + 3 AH2 [RHEA:62000]
